Protein glycosylation in Syncephalis pseudoplumigaleata

Class: Protein modification. Proteins placed by automatic annotation (unreviewed entries).

Member: dolichyldiphosphatase (EC 3.6.1.43). Genes: SYNPS1DRAFT_12217 (A0A4P9Z5B5)
  a di-trans,poly-cis-dolichyl diphosphate + H2O = a di-trans,poly-cis-dolichyl phosphate + phosphate + H(+) [RHEA:14385]
Member: dolichyl-phosphate-mannose--protein mannosyltransferase (EC 2.4.1.109). Genes: SYNPS1DRAFT_8818 (A0A4P9YY61)
  a di-trans,poly-cis-dolichyl beta-D-mannosyl phosphate + L-seryl-[protein] = 3-O-(alpha-D-mannosyl)-L-seryl-[protein] + a di-trans,poly-cis-dolichyl phosphate + H(+) [RHEA:17377]
  a di-trans,poly-cis-dolichyl beta-D-mannosyl phosphate + L-threonyl-[protein] = 3-O-(alpha-D-mannosyl)-L-threonyl-[protein] + a di-trans,poly-cis-dolichyl phosphate + H(+) [RHEA:53396]
Member: dolichyl-diphosphooligosaccharide--protein glycotransferase (EC 2.4.99.18). Genes: SYNPS1DRAFT_27820 (A0A4P9Z3C3)
  a di-trans,poly-cis-dolichyl diphosphooligosaccharide + L-asparaginyl-[protein] = N(4)-(oligosaccharide-(1->4)-N-acetyl-beta-D-glucosaminyl-(1->4)-N-acetyl-beta-D-glucosaminyl)-L-asparaginyl-[protein] + a di-trans,poly-cis-dolichyl diphosphate + H(+) [RHEA:22980]
Member: GDP-Man:Man1GlcNAc2-PP-dolichol alpha-1,3-mannosyltransferase (EC 2.4.1.132); GDP-Man:Man2GlcNAc2-PP-dolichol alpha-1,6-mannosyltransferase (EC 2.4.1.257). Genes: SYNPS1DRAFT_18768 (A0A4P9YV93)
  a beta-D-Man-(1->4)-beta-D-GlcNAc-(1->4)-alpha-D-GlcNAc-diphospho-di-trans,poly-cis-dolichol + GDP-alpha-D-mannose = an alpha-D-Man-(1->3)-beta-D-Man-(1->4)-beta-D-GlcNAc-(1->4)-alpha-D-GlcNAc-diphospho-di-trans,poly-cis-dolichol + GDP + H(+) [RHEA:29515]
  an alpha-D-Man-(1->3)-beta-D-Man-(1->4)-beta-D-GlcNAc-(1->4)-alpha-D-GlcNAc-diphospho-di-trans,poly-cis-dolichol + GDP-alpha-D-mannose = an alpha-D-Man-(1->3)-[alpha-D-Man-(1->6)]-beta-D-Man-(1->4)-beta-D-GlcNAc-(1->4)-alpha-D-GlcNAc-diphospho-di-trans,poly-cis-dolichol + GDP + H(+) [RHEA:29519]
Member: dolichyl-P-Man:Man7GlcNAc2-PP-dolichol alpha-1,6-mannosyltransferase (EC 2.4.1.260). Genes: SYNPS1DRAFT_22880 (A0A4P9Z148)
  an alpha-D-Man-(1->2)-alpha-D-Man-(1->2)-alpha-D-Man-(1->3)-[alpha-D-Man-(1->2)-alpha-D-Man-(1->3)-alpha-D-Man-(1->6)]-beta-D-Man-(1->4)-beta-D-GlcNAc-(1->4)-alpha-D-GlcNAc-diphospho-di-trans,poly-cis-dolichol + a di-trans,poly-cis-dolichyl beta-D-mannosyl phosphate = an alpha-D-Man-(1->2)-alpha-D-Man-(1->2)-alpha-D-Man-(1->3)-[alpha-D-Man-(1->2)-alpha-D-Man-(1->3)-[alpha-D-Man-(1->6)]-alpha-D-Man-(1->6)]-beta-D-Man-(1->4)-beta-D-GlcNAc-(1->4)-alpha-D-GlcNAc-diphospho-di-trans,poly-cis-dolichol + a di-trans,poly-cis-dolichyl phosphate + H(+) [RHEA:29535]
Member: dolichyl-P-Glc:Glc1Man9GlcNAc2-PP-dolichol alpha-1,3-glucosyltransferase (EC 2.4.1.265). Genes: SYNPS1DRAFT_16616 (A0A4P9YY10)
  an alpha-D-Glc-(1->3)-alpha-D-Man-(1->2)-alpha-D-Man-(1->2)-alpha-D-Man-(1->3)-[alpha-D-Man-(1->2)-alpha-D-Man-(1->3)-[alpha-D-Man-(1->2)-alpha-D-Man-(1->6)]-alpha-D-Man-(1->6)]-beta-D-Man-(1->4)-beta-D-GlcNAc-(1->4)-alpha-D-GlcNAc-diphospho-di-trans,poly-cis-dolichol + a di-trans,poly-cis-dolichyl beta-D-glucosyl phosphate = an alpha-D-Glc-(1->3)-alpha-D-Glc-(1->3)-alpha-D-Man-(1->2)-alpha-D-Man-(1->2)-alpha-D-Man-(1->3)-[alpha-D-Man-(1->2)-alpha-D-Man-(1->3)-[alpha-D-Man-(1->2)-alpha-D-Man-(1->6)]-alpha-D-Man-(1->6)]-beta-D-Man-(1->4)-beta-D-GlcNAc-(1->4)-alpha-D-GlcNAc-diphospho-di-trans,poly-cis-dolichol + a di-trans,poly-cis-dolichyl phosphate + H(+) [RHEA:31307]
Member: dolichyl-phosphate-mannose--protein mannosyltransferase (EC 2.4.1.109). Genes: SYNPS1DRAFT_24705 (A0A4P9YTL9), SYNPS1DRAFT_16031 (A0A4P9YYK6), SYNPS1DRAFT_12331 (A0A4V1J284)
  a di-trans,poly-cis-dolichyl beta-D-mannosyl phosphate + L-threonyl-[protein] = 3-O-(alpha-D-mannosyl)-L-threonyl-[protein] + a di-trans,poly-cis-dolichyl phosphate + H(+) [RHEA:53396]
  a di-trans,poly-cis-dolichyl beta-D-mannosyl phosphate + L-seryl-[protein] = 3-O-(alpha-D-mannosyl)-L-seryl-[protein] + a di-trans,poly-cis-dolichyl phosphate + H(+) [RHEA:17377]
Other members. Genes: SYNPS1DRAFT_7998 (A0A4P9YRW9), SYNPS1DRAFT_24779 (A0A4P9YTV9), SYNPS1DRAFT_4880 (A0A4P9YUQ5), SYNPS1DRAFT_24297 (A0A4P9YUW0), SYNPS1DRAFT_24311 (A0A4P9YV08), SYNPS1DRAFT_24016 (A0A4P9YV79), SYNPS1DRAFT_18730 (A0A4P9YVU6), SYNPS1DRAFT_16771 (A0A4P9YXT3), SYNPS1DRAFT_12080 (A0A4P9Z5E1)
